# Cationic antimicrobial peptide (CAMP) resistance - Mycobacterium lepromatosis
KEGG pathway mlm01503
Organism: Mycobacterium lepromatosis (Prokaryotes > Bacteria > Actinomycetota > Mycobacterium)
Genes are placed on KEGG's reference pathway by orthology. The organism may not use every step.
Class: Human Diseases > Drug resistance: antimicrobial

[Genes]
- amiABC (MLPF_2662): N-acetylmuramoyl-L-alanine amidase [K01448; EC 3.5.1.28]
- MLPF_3421: hydrolase [K01448; EC 3.5.1.28]
- MLPF_1481: serine protease [K04771; EC 3.4.21.107]
- ppiA (MLPF_0015): peptidyl-prolyl cis-trans isomerase [K03767; EC 5.2.1.8]
